Organism: Carica papaya
Source: MapMan bin assignment (PLAZA 5.0)

Genes assigned to this bin (1):
- Cpa.g.sc200.20

MapMan bin: Secondary metabolism > phenolics > flavonoid biosynthesis > flavonol glycosides > flavonol 3-O-glycosyltransferase
Identifier: 9.2.2.7.1
Parent bin: Secondary metabolism > phenolics > flavonoid biosynthesis > flavonol glycosides
